Organism: Deinococcus aerius. Proteins placed by automatic annotation (unreviewed entries).

Sub-pathway: malonyl-CoA from acetyl-CoA
Step 1 of 1: biotin carboxylase (EC 6.3.4.14). Genes: DAERI_030339 (A0A2I9CTQ2)
  N(6)-biotinyl-L-lysyl-[protein] + hydrogencarbonate + ATP = N(6)-carboxybiotinyl-L-lysyl-[protein] + ADP + phosphate + H(+) [RHEA:13501]
Step 1 of 1: acetyl-CoA carboxytransferase (EC 2.1.3.15). Genes: accA (DAERI_110014, A0A2I9CXL2), accD (DAERI_110013, A0A2I9DNY4)
  N(6)-carboxybiotinyl-L-lysyl-[protein] + acetyl-CoA = N(6)-biotinyl-L-lysyl-[protein] + malonyl-CoA [RHEA:54728]

Pathway: malonyl-CoA biosynthesis (lipid metabolism) in Deinococcus aerius.
